PHAs Metabolism in Oceanisphaera psychrotolerans LAM WHM ZC
Subsystem of EMBL GEMs Oceanisphaera psychrotolerans LAM WHM ZC, a genome-scale metabolic model of Oceanisphaera psychrotolerans LAM WHM ZC. It holds 14 reactions and 1 gene.
The model file names no subsystems; reactions are grouped by the subsystem or pathway that their identifiers have in BiGG, VMH, KEGG or MetaCyc, so a group may be only a fragment of its pathway.

reaction | equation | compartment | EC | gene rule | PMID
DPHAPC100 | Coenzyme A + C10:0-Medium-chain length Polyhydroxyalkanoate. → (R)-Hydroxydecanoyl-CoA + Medium-chain length Polyhydroxyalkanoate growing. | cytosol | - | - | -
PHAPC100 | (R)-Hydroxydecanoyl-CoA + Medium-chain length Polyhydroxyalkanoate growing. → Coenzyme A + C10:0-Medium-chain length Polyhydroxyalkanoate. | cytosol | - | WP_071471676.1 | -
PHAPC120 | (R)-3-Hydroxydodecanoyl-CoA + Medium-chain length Polyhydroxyalkanoate growing. → Coenzyme A + C12:0-Medium-chain length Polyhydroxyalkanoate. | cytosol | - | WP_071471676.1 | -
DPHAPC120 | Coenzyme A + C12:0-Medium-chain length Polyhydroxyalkanoate. → (R)-3-Hydroxydodecanoyl-CoA + Medium-chain length Polyhydroxyalkanoate growing. | cytosol | - | - | -
PHAPC121 | (R)-Hydroxydodecanoyl-5-en-CoA + Medium-chain length Polyhydroxyalkanoate growing. → Coenzyme A + C12:1-Medium-chain length Polyhydroxyalkanoate. | cytosol | - | WP_071471676.1 | -
DPHAPC121 | Coenzyme A + C12:1-Medium-chain length Polyhydroxyalkanoate. → (R)-Hydroxydodecanoyl-5-en-CoA + Medium-chain length Polyhydroxyalkanoate growing. | cytosol | - | - | -
PHAPC140 | (R)-3-hydroxytetradecanoyl-coa + Medium-chain length Polyhydroxyalkanoate growing. → Coenzyme A + C14:0-Medium-chain length Polyhydroxyalkanoate. | cytosol | - | WP_071471676.1 | -
DPHAPC140 | Coenzyme A + C14:0-Medium-chain length Polyhydroxyalkanoate. → (R)-3-hydroxytetradecanoyl-coa + Medium-chain length Polyhydroxyalkanoate growing. | cytosol | - | - | -
PHAPC141 | (R)-3-hydroxy-cis-myristol-7-eoyl-CoA + Medium-chain length Polyhydroxyalkanoate growing. → Coenzyme A + C14:1-Medium-chain length Polyhydroxyalkanoate. | cytosol | - | WP_071471676.1 | -
DPHAPC141 | Coenzyme A + C14:1-Medium-chain length Polyhydroxyalkanoate. → (R)-3-hydroxy-cis-myristol-7-eoyl-CoA + Medium-chain length Polyhydroxyalkanoate growing. | cytosol | - | - | -
PHAPC60 | (R)-Hydroxyhexanoyl-CoA + Medium-chain length Polyhydroxyalkanoate growing. → Coenzyme A + C6:0-Medium-chain length Polyhydroxyalkanoate | cytosol | - | WP_071471676.1 | -
DPHAPC60 | Coenzyme A + C6:0-Medium-chain length Polyhydroxyalkanoate → (R)-Hydroxyhexanoyl-CoA + Medium-chain length Polyhydroxyalkanoate growing. | cytosol | - | - | -
PHAPC80 | (R)-Hydroxyoctanoyl-CoA + Medium-chain length Polyhydroxyalkanoate growing. → Coenzyme A + C8:0-Medium-chain length Polyhydroxyalkanoate. | cytosol | - | WP_071471676.1 | -
DPHAPC80 | Coenzyme A + C8:0-Medium-chain length Polyhydroxyalkanoate. → (R)-Hydroxyoctanoyl-CoA + Medium-chain length Polyhydroxyalkanoate growing. | cytosol | - | - | -